# RNA biosynthesis > transcriptional regulation > GRF-GIF transcription factor complex

Organism: Spirodela polyrhiza
Source: MapMan bin assignment (PLAZA 5.0)

RNA biosynthesis > transcriptional regulation > GRF-GIF transcription factor complex > component GRF (7):
Spipo15G0046500, Spipo16G0005500, Spipo1G0106300, Spipo2G0028900, Spipo2G0111700, Spipo3G0110400, Spipo5G0074900

RNA biosynthesis > transcriptional regulation > GRF-GIF transcription factor complex > cofactor component GIF (2):
Spipo24G0020100, Spipo4G0027400

Identifier: 15.5.50
Parent bin: RNA biosynthesis > transcriptional regulation
Child terms with annotated genes: RNA biosynthesis > transcriptional regulation > GRF-GIF transcription factor complex > component GRF (7); RNA biosynthesis > transcriptional regulation > GRF-GIF transcription factor complex > cofactor component GIF (2)
